Cellular respiration > glycolysis > cytosolic glycolysis > triose-phosphate isomerase
Davidia involucrata, MapMan bin assignment (PLAZA 5.0)

Identifier: 2.1.1.3
Parent bin: Cellular respiration > glycolysis > cytosolic glycolysis

Genes assigned to this bin (4):
- Dinv03042
- Dinv17008
- Dinv42957
- Dinv43142
